AGORA2 Clostridium polysaccharolyticum DSM 1801: Reactions with no subsystem
Organism: Clostridium polysaccharolyticum DSM 1801
2 reactions and 9 genes.

reaction | equation | compartment | EC | gene rule | PMID
ATPS4: ATP synthase (four protons for one ATP) | ADP [cytosol] + 4 H+ [extracellular space] + phosphate [cytosol] → ATP [cytosol] + H2O [cytosol] + 3 H+ [cytosol] | several | 3.6.3.14 | unknown gene and BMY85_RS06885 and unknown gene and (BMY85_RS04110 or BMY85_RS06895) and unknown genes and (BMY85_RS04120 or BMY85_RS06905) and (BMY85_RS06890 or BMY85_RS04105) and (BMY85_RS06900 or BMY85_RS04115) | -
bio1 | 0.0079397 10-Formyltetrahydrofolate + 0.0079397 2-Demethylmenaquinone 8 + 0.0079397 5-Methyltetrahydrofolate + 0.0079397 acyl carrier protein + 0.0018061 Peptidoglycan polymer (n subunits) + 0.0079397 Adenosylcobalamin + 0.0018061 Anteisoheptadecanoyllipoteichoic acid (n=24), linked, unsubstituted + 0.0018061 Anteisoheptadecanoyllipoteichoic acid (n=24), linked, N-acetyl-D-glucosamine + 0.0018061 Anteisoheptadecanoyllipoteichoic acid (n=24), linked, D-alanine substituted + 0.0018061 Anteisoheptadecanoyllipoteichoic acid (n=24), linked, glucose substituted + 0.26756 L-alanine + 0.0079397 S-Adenosyl-L-methionine + 0.1934 L-arginine + 0.14833 L-asparagine + 0.14833 L-aspartate + 41.2914 ATP + 0.0079397 calcium(2+) + 0.0079397 Chloride + 0.0085871 cardiolipin (tetraoctadecanoyl, n-C18:0) + 0.0085871 cardiolipin (14-methyl-hexadecanoyl, anteiso-C17) + 0.0085871 cardiolipin (15-methyl-hexadecanoyl, iso-C17) + 0.0079397 CoA + 0.0079397 Co2+ + 0.026124 CTP + 0.0079397 Cu2+ + 0.056954 L-cysteine + 0.016986 dATP + 0.0098908 dCTP + 0.0098908 dGTP + DNA replication + 0.016986 dTTP + 0.0079397 FAD + 0.0079397 Fe2+ + 0.0079397 Fe3+ + 0.261 L-glutamine + 0.261 L-glutamate + 0.40933 Glycine + 0.0018061 glycerol teichoic acid (n=45), linked, unsubstituted + 0.0018061 glycerol teichoic acid (n=45), linked, D-ala substituted + 0.0018061 glycerol teichoic acid (n=45), linked, glucose substituted + 0.0079397 Reduced glutathione + 0.042403 GTP + 41.257 H+ + 0.081948 L-histidine + 0.0018061 Isoheptadecanoyllipoteichoic acid (n=24), linked, unsubstituted + 0.0018061 Isoheptadecanoyllipoteichoic acid (n=24), linked, N-acetyl-D-glucosamine + 0.0018061 Isoheptadecanoyllipoteichoic acid (n=24), linked, D-alanine substituted + 0.0018061 Isoheptadecanoyllipoteichoic acid (n=24), linked, glucose substituted + 0.27043 L-isoleucine + 0.0079397 potassium + 0.34746 L-leucine + 0.3237 L-lysine + 0.1135 L-methionine + 0.0079397 magnesium + 0.0079397 Mn2+ + 0.0079397 Menaquinone 8 + 0.0079397 NAD+ + 0.0079397 NADP+ + 0.0085871 phosphatidylethanolamine (dioctadecanoyl, n-C18:0) + 0.0085871 Phosphatidylethanolamine (14-methyl-hexadecanoyl, anteiso-C17) + 0.0085871 Phosphatidylethanolamine (15-methyl-hexadecanoyl, iso-C17) + 0.0085871 Phosphatidylglycerol (dioctadecanoyl, n-C18:0) + 0.0085871 Phosphatidylglycerol (14-methyl-hexadecanoyl, anteiso-C17) + 0.0085871 Phosphatidylglycerol (15-methyl-hexadecanoyl, iso-C17) + 0.17619 L-phenylalanine + 0.0079397 Protoheme + 0.16103 L-proline + Protein biosynthesis + 0.0079397 Putrescine + 0.0079397 Pyridoxal 5-phosphate + 0.0079397 Ubiquinone-8 + 0.0079397 Riboflavin + RNA transcription + 0.21675 L-serine + 0.0079397 Siroheme + 0.0079397 sulfate + 0.0079397 Spermidine + 0.0018061 Stearoyllipoteichoic acid (n=24), linked, unsubstituted + 0.0018061 Stearoyllipoteichoic acid (n=24), linked, N-acetyl-D-glucosamine + 0.0018061 Stearoyllipoteichoic acid (n=24), linked, D-alanine substituted + 0.0018061 Stearoyllipoteichoic acid (n=24), linked, glucose substituted + 0.0018061 minor teichoic acid (acetylgalactosamine glucose phosphate, n=30) + 0.0079397 5,6,7,8-Tetrahydrofolate + 0.0079397 Thiamine diphosphate + 0.18684 L-threonine + 0.054496 L-tryptophan + 0.11104 L-tyrosine + 0.0018061 Undecaprenyl diphosphate + 0.028225 UTP + 0.30772 L-valine + 0.0079397 Zinc → 0.0072242 Peptidoglycan polymer (n-1 subunits) + 41.257 ADP + 0.0079397 apoprotein + Produced biomass + 0.0079397 Cobinamide + 0.0079397 5,6-Dimethylbenzimidazole + 45.354 H2O + 41.2491 phosphate + 0.1849 Diphosphate | cytosol | - | - | -